A KEGG organism pathway
Organism: Mustela putorius furo (domestic ferret) (Eukaryotes > Animals > Mammals > Carnivora)
The steps and any description are KEGG's general ones. This genome's genes are matched to them by orthology.

[Interactions and regulation (reference wiring, genes placed by orthology)]
CALM3 group (CALM3, CALML4, CALM2, CALML6, CALM1, 101681170 [CALM], 101681446 [CALM]) binds MYO3B/MYO3A.
MYO3B/MYO3A binds ACTG1/ACTB.
GNAQ/GNG13 activates PLCB2 group (PLCB2, PLCB1, PLCB4, PLCB3).
PLCB2 group activates Diacylglycerol and D-myo-Inositol 1,4,5-trisphosphate.
Diacylglycerol activates PRKCA.
PRKCA activates TRPC4 by phosphorylation.
D-myo-Inositol 1,4,5-trisphosphate activates ITPR1.
Arachidonate activates TRPC4.
Calcium cation activates PRKCA.
Calcium cation binds CALM3 group.
Calcium cation acts indirectly on TRPC4.

[Genes]
GRK3 (101676854): beta-adrenergic receptor kinase 2 [K00910; EC 2.7.11.15]
GRK2 (101690956): beta-adrenergic receptor kinase 1 isoform X1 [K00910; EC 2.7.11.15]
CALM3 (101674862): calmodulin [K02183]
CALML4 (101674924): LOW QUALITY PROTEIN: calmodulin-like protein 4 [K02183]
101681170: calmodulin-like [K02183]
101681446: calmodulin-like protein 3 [K02183]
CALM2 (101683659): calmodulin [K02183]
CALML6 (101688912): calmodulin-like protein 6 isoform X1 [K02183]
CALM1 (101691254): calmodulin [K02183]
PRKCA (101679339): protein kinase C alpha type isoform X1 [K02677; EC 2.7.11.13]
CAMK2D (101670702): calcium/calmodulin-dependent protein kinase type II subunit delta isoform X1 [K04515; EC 2.7.11.17]
CAMK2G (101681123): calcium/calmodulin-dependent protein kinase type II subunit gamma isoform X1 [K04515; EC 2.7.11.17]
CAMK2A (101682911): calcium/calmodulin-dependent protein kinase type II subunit alpha isoform X1 [K04515; EC 2.7.11.17]
CAMK2B (101684734): calcium/calmodulin-dependent protein kinase type II subunit beta isoform X2 [K04515; EC 2.7.11.17]
GNG13 (101676486): guanine nucleotide-binding protein G(I)/G(S)/G(O) subunit gamma-13 [K04547]
GNAQ (101674115): guanine nucleotide-binding protein G(q) subunit alpha isoform X1 [K04634]
ITPR1 (101677799): inositol 1,4,5-trisphosphate receptor type 1 isoform X1 [K04958]
TRPC4 (101675620): transient receptor potential cation channel subfamily C member 4 [K04967]
ACTG1 (101679540): actin, cytoplasmic 2 [K05692]
ACTB (101686268): actin, cytoplasmic 1 [K05692]
PLCB2 (101673753): 1-phosphatidylinositol 4,5-bisphosphate phosphodiesterase beta-2 isoform X1 [K05858; EC 3.1.4.11]
PLCB1 (101678347): 1-phosphatidylinositol 4,5-bisphosphate phosphodiesterase beta-1 isoform X2 [K05858; EC 3.1.4.11]
PLCB4 (101679345): 1-phosphatidylinositol 4,5-bisphosphate phosphodiesterase beta-4 isoform X1 [K05858; EC 3.1.4.11]
PLCB3 (101687768): 1-phosphatidylinositol 4,5-bisphosphate phosphodiesterase beta-3 [K05858; EC 3.1.4.11]
MYO3B (101675154): myosin-IIIb [K08834; EC 2.7.11.1]
MYO3A (101689426): myosin-IIIa isoform X1 [K08834; EC 2.7.11.1]
DAGLA (101679044): sn1-specific diacylglycerol lipase alpha isoform X1 [K13806; EC 3.1.1.116]
DAGLB (101679352): sn1-specific diacylglycerol lipase beta isoform X1 [K13806; EC 3.1.1.116]
PPEF2 (101669966): serine\/threonine-protein phosphatase with EF-hands 2 [K13807; EC 3.1.3.16]
PPEF1 (101686476): serine\/threonine-protein phosphatase with EF-hands 1 [K13807; EC 3.1.3.16]

This pathway is Phototransduction - fly - Mustela putorius furo (domestic ferret).
KEGG pathway mpuf04745
Class: Organismal Systems > Sensory system
